One subsystem of EMBL GEMs Tepidiphilus margaritifer DSM 15129, a genome-scale metabolic model of Tepidiphilus margaritifer DSM 15129: 33 reactions and 22 genes.
The model file names no subsystems; reactions are grouped by the subsystem or pathway that their identifiers have in BiGG, VMH, KEGG or MetaCyc, so a group may be only a fragment of its pathway.

- D-Arabinose 5-phosphate + H2O + Phosphoenolpyruvate => 3-Deoxy-D-manno-octulosonate 8-phosphate + Phosphate in the cytosol. 3-deoxy -D-manno-octulosonic -acid 8-phosphate synthase (EC 2.5.1.55), encoded by WP_028874492.1.
- H2O + 3-Deoxy-D-manno-octulosonate 8-phosphate => 3-Deoxy-D-manno-2-octulosonate + Phosphate in the cytosol. 3-deoxy-manno-octulosonate-8-phosphatase (EC 3.1.3.45), encoded by WP_028874092.1.
- CTP + 3-Deoxy-D-manno-2-octulosonate => CMP-3-deoxy-D-manno-octulosonate + Diphosphate in the cytosol. 3-deoxy-manno-octulosonate cytidylyltransferase (EC 2.7.7.38), encoded by WP_028874390.1.
- CMP-3-deoxy-D-manno-octulosonate + 2,3,2'3'-Tetrakis(beta-hydroxymyristoyl)-D-glucosaminyl-1,6-beta-D-glucosamine 1,4'-bisphosphate => CMP + H+ + KDO-lipid IV(A) in the cytosol. 3-deoxy-D-manno-octulosonic acid transferase (EC 2.4.99.12), encoded by WP_051240729.1.
- CMP-3-deoxy-D-manno-octulosonate + KDO-lipid IV(A) => CMP + H+ + KDO(2)-lipid IV(A) in the cytosol. 3-deoxy-D-manno-octulosonic acid transferase (EC 2.4.99.13), encoded by WP_051240729.1.
- Dodecanoyl-ACP (n-C12:0ACP) + KDO(2)-lipid IV(A) => Acyl carrier protein + KDO(2)-lipid IV(A) with laurate in the cytosol. Endotoxin Synthesis (lauroyl transferase) (EC 2.3.1.241), encoded by WP_028873872.1.
- (R)-3-Hydroxytetradecanoyl-[acyl-carrier protein] + UDP-N-acetyl-D-glucosamine <=> Acyl carrier protein + UDP-3-O-(3-hydroxytetradecanoyl)-N-acetylglucosamine in the cytosol. UDP-N-acetylglucosamine acyltransferase (EC 2.3.1.129), encoded by WP_028874422.1 or (WP_028874422.1 and WP_028875088.1).
- H2O + UDP-3-O-(3-hydroxytetradecanoyl)-N-acetylglucosamine => Acetate + UDP-3-O-(3-hydroxytetradecanoyl)-D-glucosamine in the cytosol. UDP-3-O-acetylglucosamine deacetylase (EC 3.5.1.108), encoded by WP_028874808.1.
- (R)-3-Hydroxytetradecanoyl-[acyl-carrier protein] + UDP-3-O-(3-hydroxytetradecanoyl)-D-glucosamine => Acyl carrier protein + H+ + UDP-2,3-bis(3-hydroxytetradecanoyl)glucosamine in the cytosol. UDP-3-O-(3-hydroxymyristoyl)glucosamine acyltransferase (EC 2.3.1.191), encoded by WP_028874424.1.
- 2,3-Bis(3-hydroxytetradecanoyl)-beta-D-glucosaminyl 1-phosphate + UDP-2,3-bis(3-hydroxytetradecanoyl)glucosamine => H+ + Lipid A Disaccharide + UDP in the cytosol. Lipid A disaccaride synthase (EC 2.4.1.182), encoded by WP_028874421.1.
- ATP + Lipid A Disaccharide => ADP + H+ + 2,3,2'3'-Tetrakis(beta-hydroxymyristoyl)-D-glucosaminyl-1,6-beta-D-glucosamine 1,4'-bisphosphate in the cytosol. Tetraacyldisaccharide 4'kinase (EC 2.7.1.130), encoded by WP_051240643.1.
- H2O + UDP-2,3-bis(3-hydroxytetradecanoyl)glucosamine => 2 H+ + 2,3-Bis(3-hydroxytetradecanoyl)-beta-D-glucosaminyl 1-phosphate + UMP in the cytosol. UDP-sugar hydrolase (EC 3.6.1.54), encoded by WP_051240736.1.
- KDO(2)-lipid IV(A) with laurate + Myristoyl-ACP (n-C14:0ACP) => Acyl carrier protein + KDO(2)-lipid (A) in the cytosol. Endotoxin Synthesis (myristoyl transferase) (EC 2.3.1.243), no gene assigned.
- ADP-L-glycero-D-manno-heptose + KDO(2)-lipid (A) => ADP + H+ + Heptosyl-kdo2-lipidA in the cytosol. Heptosyltransferase I (LPS core synthesis) (EC 2.4), encoded by WP_028873891.1.
- ADP-L-glycero-D-manno-heptose + Heptosyl-kdo2-lipidA => ADP + H+ + Heptosyl-heptosyl-kdo2-lipidA in the cytosol. Heptosyltransferase II (LPS core synthesis) (EC 2), encoded by WP_028873900.1.
- Heptosyl-heptosyl-kdo2-lipidA + UDPglucose => H+ + UDP + Glucosyl-heptosyl-heptosyl-kdo2-lipidA in the cytosol. Glucosyltransferase (LPS core synthesis) (glucosyl-(1->4Hep1)-heptosyl-(1->3)-heptosyl-(1->5)-kdo2-lipidA), no gene assigned.
- ADP-L-glycero-D-manno-heptose + Glucosyl-heptosyl-heptosyl-kdo2-lipidA => ADP + H+ + Heptosyl-glucosyl-heptosyl-heptosyl-kdo2-lipidA in the cytosol. Heptosyltransferase (LPS core synthesis) (heptosyl-(1->3Hep2)-glucosyl-(1->4Hep1)-heptosyl-(1->3)-heptosyl-(1->5)-kdo2-lipidA), no gene assigned.
- ATP [cytosol] + H2O [cytosol] + Heptosyl-glucosyl-heptosyl-heptosyl-kdo2-lipidA [cytosol] => ADP [cytosol] + H+ [cytosol] + Phosphate [cytosol] + Heptosyl-glucosyl-heptosyl-heptosyl-kdo2-lipidA [periplasm]. Geobacter metallireucens modelified lipid A transport via ABC system (periplasm), encoded by WP_028873918.1.
- Undecaprenyl phosphate-4-amino-4-deoxy-L-arabinose + Heptosyl-glucosyl-heptosyl-heptosyl-kdo2-lipidA => Undecaprenyl phosphate + 4-Amino-4-deoxy-L-arabinose modified core oligosaccharide lipid A (G. metallireducens, variant 1) in the periplasm. 4-amino-4-deoxy-L-arabinotransferase (LPS lipid A modification, periplasmic face of membrane)), encoded by WP_083961850.1.
- ATP [cytosol] + H2O [cytosol] + 4-Amino-4-deoxy-L-arabinose modified core oligosaccharide lipid A (G. metallireducens, variant 1) [periplasm] => ADP [cytosol] + H+ [cytosol] + Phosphate [cytosol] + 4-Amino-4-deoxy-L-arabinose modified core oligosaccharide lipid A (G. metallireducens, variant 1) [extracellular space]. G. metallireducens core lipid A transport via ABC system (periplasm to extracellular), no gene assigned.
- Undecaprenyl phosphate [periplasm] => Undecaprenyl phosphate [cytosol]. Undecaprenyl phosphate transport (cytoplasm to periplasm), no gene assigned.
- ATP [cytosol] + H2O [cytosol] + KDO(2)-lipid (A) [cytosol] => ADP [cytosol] + H+ [cytosol] + Phosphate [cytosol] + KDO(2)-lipid (A) [periplasm]. Lipid A transport via ABC system (periplasm), encoded by WP_028873918.1.
- KDO(2)-lipid (A) + Phosphatidylethanolamine (dihexadec-9enoyl, n-C16:1) => 1,2-Diacyl-sn-glycerol (dihexadec-9-enoyl, n-C16:1) + Phosphoethanolamine KDO(2)-lipid (A) in the periplasm. Phosphoethanolamine transferase (c-C16:1), encoded by WP_083961884.1.
- Phosphoethanolamine KDO(2)-lipid (A) [periplasm] => Phosphoethanolamine KDO(2)-lipid (A) [extracellular space]. Phosphoethanolamine lipid A transport via vector (periplasm to extracellular), no gene assigned.
- KDO(2)-lipid (A) + Phosphatidylethanolamine (dioctadec-11-enoyl, n-C18:1) => 1,2-Diacyl-sn-glycerol (dioctadec-11-enoyl, n-C18:1) + Phosphoethanolamine KDO(2)-lipid (A) in the periplasm. Phosphoethanolamine transferase (c-C16:1), encoded by WP_083961884.1.
- Sedoheptulose 7-phosphate => D-Glycero-D-manno-heptose 7-phosphate in the cytosol. Sedoheptulose 7-phosphate isomerase (EC 5.3.1.28), encoded by WP_037989193.1.
- ATP + D-Glycero-D-manno-heptose 7-phosphate => ADP + D-Glycero-D-manno-heptose 1,7-bisphosphate + H+ in the cytosol. D-glycero-D-manno-heptose 7-phosphate kinase, encoded by WP_028873901.1.
- D-Glycero-D-manno-heptose 1,7-bisphosphate + H2O => D-Glycero-D-manno-heptose 1-phosphate + Phosphate in the cytosol. D-glycero-D-manno-heptose 1,7-bisphosphate phosphatase, encoded by WP_028874513.1.
- ATP + D-Glycero-D-manno-heptose 1-phosphate + H+ => ADP-D-glycero-D-manno-heptose + Diphosphate in the cytosol. D-glycero-D-manno-hepose 1-phosphate adenyltransferase (EC 2.7.7.70), encoded by WP_028873901.1.
- ADP-D-glycero-D-manno-heptose => ADP-L-glycero-D-manno-heptose in the cytosol. ADP-D-glycero-D-manno-heptose epimerase (EC 5.1.3.20), encoded by WP_028873903.1.
- NAD+ + UDP-D-glucuronate => CO2 + NADH + UDP-4-keto-pyranose in the cytosol. UDP-glucuronate C-4'' decarboxylase (EC 1.1.1.305), no gene assigned.
- L-Glutamate + UDP-4-keto-pyranose <=> 2-Oxoglutarate + Uridine 5''-diphospho-{beta}-4-deoxy-4-amino-L-arabinose in the cytosol. UDP-4''-ketopentose:UDP-4-amino-4-deoxy-L-arabinose aminotransferase (EC 2.6.1.87), encoded by WP_028873796.1.
- Undecaprenyl phosphate-4-amino-4-deoxy-L-arabinose [cytosol] => Undecaprenyl phosphate-4-amino-4-deoxy-L-arabinose [periplasm]. Transport (cytoplasm to periplasm), no gene assigned.

Subsystem: Lipopolysaccharide Biosynthesis / Recycling